Pathway: beta-Lactam resistance - Haloferax larsenii
KEGG pathway hls01501
Organism: Haloferax larsenii (Prokaryotes > Archaea > Methanobacteriota > Haloferax)
Derived from the reference map by orthology, which does not show that the pathway is active here.
Class: Human Diseases > Drug resistance: antimicrobial

Genes:
nagZ (KU306_03120): beta-N-acetylhexosaminidase [K01207; EC 3.2.1.52]
